A KEGG organism pathway
Organism: Bacteroides thetaiotaomicron VPI-5482 (Prokaryotes > Bacteria > Bacteroidota > Bacteroides)
Derived from the reference map by orthology, which does not show that the pathway is active here.

Reaction sequence 1 (genes listed for only part of it)
1) Acetyl-CoA + Oxaloacetate <=> Citrate. Citrate + CoA <=> Acetyl-CoA + H2O + Oxaloacetate (R00351, EC 2.3.3.1, 2.3.3.5). Catalysed by citrate synthase: BT_2070.
2) Citrate <=> cis-Aconitate. Citrate <=> cis-Aconitate + H2O (R01325, EC 4.2.1.3). Catalysed by aconitate hydratase: BT_2072.
3) cis-Aconitate <=> Isocitrate. Isocitrate <=> cis-Aconitate + H2O (R01900, EC 4.2.1.3). Catalysed by aconitate hydratase: BT_2072.
4) Isocitrate => Glyoxylate. Reaction R00479. No gene is listed for this step.
5) Acetyl-CoA + Glyoxylate => (S)-Malate. Reaction R00472 or R00473 then R10612. No gene is listed for this step.
6) (S)-Malate <=> Oxaloacetate. (S)-Malate + NAD+ <=> Oxaloacetate + NADH + H+ (R00342, EC 1.1.1.37). Catalysed by malate dehydrogenase: BT_2510, BT_3911.

Reaction sequence 2
1) Propanoyl-CoA => (S)-Methylmalonyl-CoA. ATP + Propanoyl-CoA + HCO3- <=> ADP + Orthophosphate + (S)-Methylmalonyl-CoA (R01859, EC 6.4.1.3). Catalysed by propionyl-CoA carboxylase beta subunit: BT_1450, BT_1917.
2) (S)-Methylmalonyl-CoA => (R)-Methylmalonyl-CoA. (R)-Methylmalonyl-CoA <=> (S)-Methylmalonyl-CoA (R02765, EC 5.1.99.1). Catalysed by methylmalonyl-CoA/ethylmalonyl-CoA epimerase: BT_1685.
3) (R)-Methylmalonyl-CoA <=> Succinyl-CoA (R00833, EC 5.4.99.2). Catalysed by methylmalonyl-CoA mutase: BT_2090, BT_2091.

Further reactions
(2S)-Ethylmalonyl-CoA <=> (2R)-Ethylmalonyl-CoA (R09979, EC 5.1.99.1). Catalysed by methylmalonyl-CoA/ethylmalonyl-CoA epimerase: BT_1685.
2-Phosphoglycolate => Glycolate. 2-Phosphoglycolate + H2O <=> Glycolate + Orthophosphate (R01334, EC 3.1.3.18). Catalysed by phosphoglycolate phosphatase: BT_4184, BT_4315.
Hydrogen peroxide => Oxygen. 2 Hydrogen peroxide <=> Oxygen + 2 H2O (R00009, EC 1.11.1.6). Catalysed by catalase: BT_1971.
Glycine => L-Serine. 5,10-Methylenetetrahydrofolate + Glycine + H2O <=> Tetrahydrofolate + L-Serine (R00945, EC 2.1.2.1). Catalysed by glycine hydroxymethyltransferase: BT_0738.
Hydroxypyruvate => D-Glycerate. D-Glycerate + NAD+ <=> Hydroxypyruvate + NADH + H+ (R01388, EC 1.1.1.29). Catalysed by glycerate dehydrogenase: BT_1207.
Glycine => Ammonia. Glycine + Tetrahydrofolate + NAD+ <=> 5,10-Methylenetetrahydrofolate + Ammonia + CO2 + NADH + H+ (R01221, EC 1.4.1.27). Catalysed by glycine cleavage system P protein (glycine dehydrogenase): BT_1147; dihydrolipoyl dehydrogenase: BT_0309, BT_3186; glycine cleavage system T protein (aminomethyltransferase): BT_4584; glycine cleavage system H protein: BT_2519.
Glycolate <=> Glyoxylate. Glycolate + NAD+ <=> Glyoxylate + NADH + H+ (R00717, EC 1.1.1.29). Catalysed by glycerate dehydrogenase: BT_1207.
L-Glutamate => L-Glutamine. ATP + L-Glutamate + Ammonia <=> ADP + Orthophosphate + L-Glutamine (R00253, EC 6.3.1.2). Catalysed by glutamine synthetase: BT_0543, BT_0785, BT_4339.
D-Glycerate => 2-Phospho-D-glycerate. D-Glycerate + ATP <=> 2-Phospho-D-glycerate + ADP (R08572, EC 2.7.1.165). Catalysed by glycerate 2-kinase: BT_1437.
Acetate => Acetyl-CoA. ATP + Acetate + CoA <=> AMP + Diphosphate + Acetyl-CoA (R00235, EC 6.2.1.1). Catalysed by acetyl-CoA synthetase: BT_3755.
4-Hydroxy-2-oxoglutarate <=> Pyruvate + Glyoxylate (R00470, EC 4.1.3.42). Catalysed by 2-dehydro-3-deoxyphosphogluconate aldolase / (4S)-4-hydroxy-2-oxoglutarate aldolase: BT_0489.
N-Formylderivatives => Formate. 10-Formyltetrahydrofolate + H2O <=> Formate + Tetrahydrofolate (R00944, EC 3.5.1.10). Catalysed by formyltetrahydrofolate deformylase: BT_1381.
Ethylene glycol <=> Glycolaldehyde. Ethylene glycol + NAD+ <=> Glycolaldehyde + NADH + H+ (R01781, EC 1.1.1.77). Catalysed by lactaldehyde reductase: BT_3767.

Compounds on the reference map, across all species
Oxygen; CO2; Ammonia; Pyruvate; Acetyl-CoA; L-Glutamate; 2-Oxoglutarate; Hydrogen peroxide; Acetate; Oxaloacetate; Glycine; Succinate; Glyoxylate; Formate; L-Glutamine; L-Serine; Succinyl-CoA; Propanoyl-CoA; Glycerone phosphate; Butanoyl-CoA; (S)-Malate; Citrate; Glycolate; Hydroxypyruvate; 3-Phospho-D-glycerate; Oxalate; D-Glycerate; Glycolaldehyde; Isocitrate; Oxalyl-CoA; Acetoacetyl-CoA; cis-Aconitate; meso-Tartaric acid; 2-Phospho-D-glycerate; (S)-Methylmalonyl-CoA; Formyl-CoA; Crotonoyl-CoA; Pentanoyl-CoA; (R,R)-Tartaric acid; Dihydroxyfumarate; 2-Phosphoglycolate; 4-Hydroxy-2-oxoglutarate; 2-Hydroxy-3-oxopropanoate; D-Ribulose 1,5-bisphosphate; (R)-Methylmalonyl-CoA; Ethylene glycol; Mesaconate; 3-Ethylmalate; 3-Oxalomalate; 3-Propylmalate; Formyl phosphate; 2-Hydroxy-3-oxoadipate; 2-Hydroxy-3-oxosuccinate; trans-2,3-Epoxysuccinate; (R)-3-Hydroxybutanoyl-CoA; L-threo-3-Methylaspartate; L-Malyl-CoA; L-erythro-3-Methylmalyl-CoA; 2-Methylfumaryl-CoA; N-Formylderivatives; (2S)-Ethylmalonyl-CoA; (2S)-Methylsuccinyl-CoA; (2R)-Ethylmalonyl-CoA; D-Ribulose 1-phosphate

This pathway is Glyoxylate and dicarboxylate metabolism - Bacteroides thetaiotaomicron VPI-5482.
KEGG pathway bth00630
Class: Metabolism > Carbohydrate metabolism

Modules complete in this genome
Glycine cleavage system (M00621)

Related pathways
Glycolysis / Gluconeogenesis; Citrate cycle (TCA cycle); Pentose phosphate pathway; Ascorbate and aldarate metabolism; Purine metabolism; Alanine, aspartate and glutamate metabolism; Glycine, serine and threonine metabolism; Pyruvate metabolism; Carbon fixation by Calvin cycle; Vitamin B6 metabolism; Nitrogen metabolism
